Histidine metabolism in Devosia soli GH2 10
Subsystem of EMBL GEMs Devosia soli GH2 10, a genome-scale metabolic model of Devosia soli GH2 10. It holds 15 reactions and 21 genes.
The model file names no subsystems; reactions are grouped by the subsystem or pathway that their identifiers have in BiGG, VMH, KEGG or MetaCyc, so a group may be only a fragment of its pathway.

1. Phosphoribosylpyrophosphate synthetase (PRPPS), EC 2.7.6.1
   ATP + Alpha-D-Ribose 5-phosphate <=> AMP + H+ + 5-Phospho-alpha-D-ribose 1-diphosphate  (cytosol)
   Genes: WP_046142220.1 or WP_046143559.1

2. ATP phosphoribosyltransferase (ATPPRT), EC 2.4.2.17
   ATP + 5-Phospho-alpha-D-ribose 1-diphosphate => Diphosphate + 1-(5-Phosphoribosyl)-ATP  (cytosol)
   Genes: WP_046144415.1

3. Phosphoribosyl-ATP pyrophosphatase (PRATPP), EC 3.6.1.31
   H2O + 1-(5-Phosphoribosyl)-ATP => H+ + Diphosphate + 1-(5-Phosphoribosyl)-AMP  (cytosol)
   Genes: WP_046142484.1 or WP_046142891.1

4. Phosphoribosyl-AMP cyclohydrolase (PRAMPC), EC 3.5.4.19
   H2O + 1-(5-Phosphoribosyl)-AMP => 1-(5-Phosphoribosyl)-5-[(5-phosphoribosylamino)methylideneamino]imidazole-4-carboxamide  (cytosol)
   Genes: WP_046142484.1 or WP_046142891.1

5. 1-(5-phosphoribosyl)-5-[(5-phosphoribosylamino)methylideneamino)imidazole-4-carboxamide isomerase (PRMICI), EC 5.3.1.16
   1-(5-Phosphoribosyl)-5-[(5-phosphoribosylamino)methylideneamino]imidazole-4-carboxamide <=> 5-[(5-phospho-1-deoxyribulos-1-ylamino)methylideneamino]-1-(5-phosphoribosyl)imidazole-4-carboxamide  (cytosol)
   Genes: WP_046142894.1

6. Imidazole-glycerol-3-phosphate synthase (IG3PS), EC 4.1.3.-
   L-Glutamine + 5-[(5-phospho-1-deoxyribulos-1-ylamino)methylideneamino]-1-(5-phosphoribosyl)imidazole-4-carboxamide => 5-Amino-1-(5-Phospho-D-ribosyl)imidazole-4-carboxamide + D-erythro-1-(Imidazol-4-yl)glycerol 3-phosphate + L-Glutamate + H+  (cytosol)
   Genes: WP_046142892.1 or (WP_046142892.1 and WP_046142895.1)

7. Imidazoleglycerol-phosphate dehydratase (IGPDH), EC 4.2.1.19
   D-erythro-1-(Imidazol-4-yl)glycerol 3-phosphate => H2O + 3-(Imidazol-4-yl)-2-oxopropyl phosphate  (cytosol)
   Genes: WP_083982672.1

8. Histidinol-phosphate transaminase (HSTPT), EC 2.6.1.9
   L-Glutamate + 3-(Imidazol-4-yl)-2-oxopropyl phosphate => 2-Oxoglutarate + L-Histidinol phosphate  (cytosol)
   Genes: WP_046143242.1 or WP_083982462.1

9. Histidinol-phosphatase (HISTP), EC 3.1.3.15
   H2O + L-Histidinol phosphate => L-Histidinol + Phosphate  (cytosol)
   Genes: WP_046144859.1

10. Histidinol dehydrogenase (HISTD), EC 1.1.1.23
   H2O + L-Histidinol + 2 NAD+ => 3 H+ + L-Histidine + 2 NADH  (cytosol)
   Genes: WP_046142693.1 or WP_046142700.1 or WP_046144478.1

11. Histidase r (HISDr), EC 4.3.1.3
   L-Histidine => Ammonium + Urocanate  (cytosol)
   Genes: WP_046140999.1 or WP_046143148.1 or WP_046143753.1

12. Urocanase (URCN), EC 4.2.1.49
   H2O + Urocanate => 4-Imidazolone-5-propanoate  (cytosol)
   Genes: WP_046141004.1

13. Imidazolonepropionase (IZPN), EC 3.5.2.7
   H2O + 4-Imidazolone-5-propanoate => H+ + N-Formimidoyl-L-glutamate  (cytosol)
   Genes: WP_046143186.1

14. FORGLUIH, EC 3.5.3.13
   2 H+ + H2O + N-Formimidoyl-L-glutamate => Ammonia + N-Formyl-L-glutamate  (cytosol)

15. N-Formyl-L-glutamate amidohydrolase (NFORGLUAH), EC 3.5.1.68
   H2O + N-Formyl-L-glutamate => Formate + L-Glutamate + 2 H+  (cytosol)
   Genes: WP_083982896.1

Genes: WP_046144415.1, WP_046140999.1, WP_046143148.1, WP_046143753.1, WP_046142693.1, WP_046142700.1, WP_046144478.1, WP_046144859.1, WP_046143242.1, WP_083982462.1, WP_046142892.1, WP_046142895.1, WP_083982672.1, WP_046143186.1, WP_083982896.1, WP_046142484.1, WP_046142891.1, WP_046142894.1, WP_046142220.1, WP_046143559.1, WP_046141004.1